# Thiamine metabolism - Phycodurus eques (leafy seadragon)
KEGG pathway pee00730
Organism: Phycodurus eques (leafy seadragon) (Eukaryotes > Animals > Fishes > other Teleostei)
The steps and any description are KEGG's general ones. This genome's genes are matched to them by orthology.
Class: Metabolism > Metabolism of cofactors and vitamins

Reactions:
  Thiamin monophosphate => Thiamine. Thiamin monophosphate + H2O <=> Thiamine + Orthophosphate (R02135, EC 3.1.3.1, 3.1.3.2). Catalysed by alkaline phosphatase: alp3 (133405047), 133406223, alpi.1 (133406518), alpl (133408444); low molecular weight phosphotyrosine protein phosphatase: acp1 (133417300).
  Thiamine => Thiamin diphosphate. ATP + Thiamine <=> AMP + Thiamin diphosphate (R00619, EC 2.7.6.2). Catalysed by thiamine pyrophosphokinase: tpk1 (133396838).
  Thiamin diphosphate => Thiamin monophosphate. Thiamin diphosphate + H2O <=> Thiamin monophosphate + Orthophosphate (R00615, EC 3.6.1.15). Catalysed by nucleoside-triphosphatase: ntpcr (133409810).
  Thiamin triphosphate => Thiamin diphosphate. Thiamin triphosphate + H2O <=> Thiamin diphosphate + Orthophosphate (R00618, EC 3.6.1.28). Catalysed by thiamine-triphosphatase: thtpa (133396264).
  Thiamin diphosphate => Thiamin triphosphate. Thiamin diphosphate + ADP <=> Thiamin triphosphate + AMP (R11319, EC 2.7.4.3). Catalysed by adenylate kinase: ak2 (133395396), ak8 (133400491), ak4 (133406588), ak5 (133411602), 133413058, ak1 (133414106), 133416959.
  [Enzyme]-cysteine + L-Cysteine => [Enzyme]-S-sulfanylcysteine. [Enzyme]-cysteine + L-Cysteine <=> [Enzyme]-S-sulfanylcysteine + L-Alanine (R07460, EC 2.8.1.7). Catalysed by cysteine desulfurase: nfs1 (133408305).
